A KEGG organism pathway
Organism: Protaetiibacter larvae (Prokaryotes > Bacteria > Actinomycetota > Protaetiibacter)
Projected from a reference pathway through KEGG orthologs, so not all of it need apply to this organism.

Reaction sequence 1:
Step 1: D-Fructose 6-phosphate <=> D-Mannose 6-phosphate. D-Mannose 6-phosphate <=> D-Fructose 6-phosphate (R00772, EC 5.3.1.8). Catalysed by mannose-6-phosphate isomerase: manA (FLP23_00345).
Step 2: D-Mannose 6-phosphate <=> D-Mannose 1-phosphate (R01818, EC 5.4.2.8). Catalysed by phosphomannomutase: FLP23_00300, FLP23_00615.
Step 3: D-Mannose 1-phosphate => GDP-mannose. GTP + D-Mannose 1-phosphate <=> Diphosphate + GDP-mannose (R00885, EC 2.7.7.13). Catalysed by mannose-1-phosphate guanylyltransferase: FLP23_00670.

Further reactions:
GDP-mannose => GDP-4-dehydro-6-deoxy-D-mannose. GDP-mannose <=> GDP-4-dehydro-6-deoxy-D-mannose + H2O (R00888, EC 4.2.1.47). Catalysed by GDPmannose 4,6-dehydratase: FLP23_00440, FLP23_00445.
D-Fructose => D-Fructose 6-phosphate. ATP + D-Fructose <=> ADP + D-Fructose 6-phosphate (R00760, EC 2.7.1.4). Catalysed by fructokinase: FLP23_11090.
D-Fructose 6-phosphate => D-Fructose 1,6-bisphosphate. ATP + D-Fructose 6-phosphate <=> ADP + D-Fructose 1,6-bisphosphate (R00756, EC 2.7.1.11). Catalysed by ATP-dependent phosphofructokinase / diphosphate-dependent phosphofructokinase: FLP23_03170.
D-Fructose 6-phosphate <=> D-Fructose 1,6-bisphosphate. Diphosphate + D-Fructose 6-phosphate <=> Orthophosphate + D-Fructose 1,6-bisphosphate (R00764, EC 2.7.1.90). Catalysed by ATP-dependent phosphofructokinase / diphosphate-dependent phosphofructokinase: FLP23_03170.
D-Fructose 1,6-bisphosphate <=> D-Glyceraldehyde 3-phosphate. D-Fructose 1,6-bisphosphate <=> Glycerone phosphate + D-Glyceraldehyde 3-phosphate (R01068, EC 4.1.2.13). Catalysed by fructose-bisphosphate aldolase, class II: fbaA (FLP23_05930).
D-Glyceraldehyde 3-phosphate <=> Glycerone phosphate (R01015, EC 5.3.1.1). Catalysed by triosephosphate isomerase (TIM): FLP23_08705.
D-Fructose 1-phosphate <=> Glycerone phosphate + D-Glyceraldehyde (R02568, EC 4.1.2.13). Catalysed by fructose-bisphosphate aldolase, class II: fbaA.
alpha-D-Glucose <=> D-Fructose (R00878, EC 5.3.1.5). Catalysed by xylose isomerase: FLP23_01100.
D-Sorbitol => alpha-D-Glucose. D-Sorbitol + Oxygen <=> alpha-D-Glucose + Hydrogen peroxide (R11620, EC 1.1.3.41). Catalysed by alditol oxidase: FLP23_08300.
D-Allose 6-phosphate <=> D-Allulose 6-phosphate (R09030, EC 5.3.1.6). Catalysed by ribose 5-phosphate isomerase B: FLP23_06530.
L-Fucose => L-Fucono-1,5-lactone. L-Fucose + NAD+ <=> L-Fucono-1,5-lactone + NADH + H+ (R08926, EC 1.1.1.122). Catalysed by D-threo-aldose 1-dehydrogenase: FLP23_02440, FLP23_10695.
L-Fucono-1,5-lactone => L-Fuconate. L-Fucono-1,5-lactone + H2O <=> L-Fuconate (R10689, EC 3.1.1.120). Catalysed by L-fucono-1,5-lactonase: FLP23_10700.
L-Fuconate => 2-Dehydro-3-deoxy-L-fuconate. L-Fuconate <=> 2-Dehydro-3-deoxy-L-fuconate + H2O (R03688, EC 4.2.1.68). Catalysed by L-fuconate dehydratase: FLP23_10690.

The pathway described above: Fructose and mannose metabolism - Protaetiibacter larvae
KEGG pathway lyk00051
Class: Metabolism > Carbohydrate metabolism

Modules complete in this genome:
GDP-Man biosynthesis, Fru-6P => GDP-Man (M01000)
